Organism: Nocardioides ganghwensis. Proteins placed by automatic annotation (unreviewed entries).

Member: enoyl-[acyl-carrier-protein] reductase (NADH) (EC 1.3.1.9). Genes: fabI (EUA07_07435, A0A4Q2SD93)
  a 2,3-saturated acyl-[ACP] + NAD(+) = a (2E)-enoyl-[ACP] + NADH + H(+) [RHEA:10240]

Pathway: mycolic acid biosynthesis (lipid metabolism) in Nocardioides ganghwensis.
